AGORA2 Enterobacteriaceae bacterium 9 2 54FAA: Exchange/demand reaction
Organism: Enterobacteriaceae bacterium 9 2 54FAA
195 reactions and 104 genes.

reaction | equation | compartment | EC | gene rule | PMID
DM_atp_c_: Demand for ATP, Cytosolic | ATP + H2O -> ADP + H+ + phosphate | cytosol | - | - | -
dreplication: DNA replication | -> DNA replication | cytosol | - | 469613.3.peg.1193 and 469613.3.peg.1238 and 469613.3.peg.1542 and 469613.3.peg.2314 and 469613.3.peg.2498 and 469613.3.peg.2709 and 469613.3.peg.2720 and 469613.3.peg.3038 and 469613.3.peg.338 and 469613.3.peg.3623 and 469613.3.peg.4009 and 469613.3.peg.4010 and 469613.3.peg.4012 and 469613.3.peg.4115 and 469613.3.peg.4178 and 469613.3.peg.494 and 469613.3.peg.900 | -
pbiosynthesis: Protein biosynthesis | -> Protein biosynthesis | cytosol | - | (469613.3.peg.1249 and 469613.3.peg.1535 and 469613.3.peg.1559 and 469613.3.peg.1728 and 469613.3.peg.1731 and 469613.3.peg.1883 and 469613.3.peg.1893 and 469613.3.peg.2050 and 469613.3.peg.2052 and 469613.3.peg.2053 and 469613.3.peg.2054 and 469613.3.peg.2055 and 469613.3.peg.2222 and 469613.3.peg.2508 and 469613.3.peg.2642 and 469613.3.peg.272 and 469613.3.peg.2900 and 469613.3.peg.2902 and 469613.3.peg.2903 and 469613.3.peg.2929 and 469613.3.peg.2930 and 469613.3.peg.2948 and 469613.3.peg.3039 and 469613.3.peg.3168 and 469613.3.peg.3290 and 469613.3.peg.3299 and 469613.3.peg.3302 and 469613.3.peg.3323 and 469613.3.peg.3357 and 469613.3.peg.3358 and 469613.3.peg.340 and 469613.3.peg.3519 and 469613.3.peg.3649 and 469613.3.peg.3657 and 469613.3.peg.3659 and 469613.3.peg.3660 and 469613.3.peg.3661 and 469613.3.peg.3662 and 469613.3.peg.3664 and 469613.3.peg.3665 and 469613.3.peg.3666 and 469613.3.peg.3667 and 469613.3.peg.3668 and 469613.3.peg.3669 and 469613.3.peg.3670 and 469613.3.peg.3671 and 469613.3.peg.3672 and 469613.3.peg.3673 and 469613.3.peg.3674 and 469613.3.peg.3675 and 469613.3.peg.3676 and 469613.3.peg.3677 and 469613.3.peg.3678 and 469613.3.peg.3679 and 469613.3.peg.3680 and 469613.3.peg.3681 and 469613.3.peg.3682 and 469613.3.peg.3683 and 469613.3.peg.3684 and 469613.3.peg.3689 and 469613.3.peg.3690 and 469613.3.peg.3732 and 469613.3.peg.4008 and 469613.3.peg.4029 and 469613.3.peg.4030 and 469613.3.peg.4063 and 469613.3.peg.4064 and 469613.3.peg.4257 and 469613.3.peg.4258 and 469613.3.peg.4259 and 469613.3.peg.503 and 469613.3.peg.667 and 469613.3.peg.71 and 469613.3.peg.714) or (469613.3.peg.1249 and 469613.3.peg.1535 and 469613.3.peg.1559 and 469613.3.peg.1728 and 469613.3.peg.1731 and 469613.3.peg.1883 and 469613.3.peg.1893 and 469613.3.peg.2050 and 469613.3.peg.2052 and 469613.3.peg.2053 and 469613.3.peg.2054 and 469613.3.peg.2055 and 469613.3.peg.2222 and 469613.3.peg.2508 and 469613.3.peg.2642 and 469613.3.peg.272 and 469613.3.peg.2900 and 469613.3.peg.2902 and 469613.3.peg.2903 and 469613.3.peg.2929 and 469613.3.peg.2930 and 469613.3.peg.2948 and 469613.3.peg.3039 and 469613.3.peg.3168 and 469613.3.peg.3290 and 469613.3.peg.3299 and 469613.3.peg.3302 and 469613.3.peg.3323 and 469613.3.peg.3357 and 469613.3.peg.3358 and 469613.3.peg.340 and 469613.3.peg.3519 and 469613.3.peg.3649 and 469613.3.peg.3657 and 469613.3.peg.3659 and 469613.3.peg.3660 and 469613.3.peg.3661 and 469613.3.peg.3662 and 469613.3.peg.3664 and 469613.3.peg.3665 and 469613.3.peg.3666 and 469613.3.peg.3667 and 469613.3.peg.3668 and 469613.3.peg.3669 and 469613.3.peg.3670 and 469613.3.peg.3671 and 469613.3.peg.3672 and 469613.3.peg.3673 and 469613.3.peg.3674 and 469613.3.peg.3675 and 469613.3.peg.3676 and 469613.3.peg.3677 and 469613.3.peg.3678 and 469613.3.peg.3679 and 469613.3.peg.3680 and 469613.3.peg.3681 and 469613.3.peg.3682 and 469613.3.peg.3683 and 469613.3.peg.3684 and 469613.3.peg.3689 and 469613.3.peg.3690 and 469613.3.peg.4008 and 469613.3.peg.4029 and 469613.3.peg.4030 and 469613.3.peg.4063 and 469613.3.peg.4064 and 469613.3.peg.4257 and 469613.3.peg.4258 and 469613.3.peg.4259 and 469613.3.peg.503 and 469613.3.peg.667 and 469613.3.peg.71 and 469613.3.peg.714 and 469613.3.peg.916) or (469613.3.peg.1535 and 469613.3.peg.1559 and 469613.3.peg.1728 and 469613.3.peg.1731 and 469613.3.peg.1883 and 469613.3.peg.1893 and 469613.3.peg.2050 and 469613.3.peg.2052 and 469613.3.peg.2053 and 469613.3.peg.2054 and 469613.3.peg.2055 and 469613.3.peg.2222 and 469613.3.peg.2508 and 469613.3.peg.2642 and 469613.3.peg.272 and 469613.3.peg.2900 and 469613.3.peg.2902 and 469613.3.peg.2903 and 469613.3.peg.2929 and 469613.3.peg.2930 and 469613.3.peg.2948 and 469613.3.peg.3039 and 469613.3.peg.3168 and 469613.3.peg.3290 and 469613.3.peg.3299 and 469613.3.peg.3302 and 469613.3.peg.3323 and 469613.3.peg.3357 and 469613.3.peg.3358 and 469613.3.peg.340 and 469613.3.peg.3519 and 469613.3.peg.3649 and 469613.3.peg.3657 and 469613.3.peg.3659 and 469613.3.peg.3660 and 469613.3.peg.3661 and 469613.3.peg.3662 and 469613.3.peg.3664 and 469613.3.peg.3665 and 469613.3.peg.3666 and 469613.3.peg.3667 and 469613.3.peg.3668 and 469613.3.peg.3669 and 469613.3.peg.3670 and 469613.3.peg.3671 and 469613.3.peg.3672 and 469613.3.peg.3673 and 469613.3.peg.3674 and 469613.3.peg.3675 and 469613.3.peg.3676 and 469613.3.peg.3677 and 469613.3.peg.3678 and 469613.3.peg.3679 and 469613.3.peg.3680 and 469613.3.peg.3681 and 469613.3.peg.3682 and 469613.3.peg.3683 and 469613.3.peg.3684 and 469613.3.peg.3689 and 469613.3.peg.3690 and 469613.3.peg.3732 and 469613.3.peg.4008 and 469613.3.peg.4029 and 469613.3.peg.4030 and 469613.3.peg.4063 and 469613.3.peg.4064 and 469613.3.peg.4116 and 469613.3.peg.4257 and 469613.3.peg.4258 and 469613.3.peg.4259 and 469613.3.peg.503 and 469613.3.peg.667 and 469613.3.peg.71 and 469613.3.peg.714) or (469613.3.peg.1535 and 469613.3.peg.1559 and 469613.3.peg.1728 and 469613.3.peg.1731 and 469613.3.peg.1883 and 469613.3.peg.1893 and 469613.3.peg.2050 and 469613.3.peg.2052 and 469613.3.peg.2053 and 469613.3.peg.2054 and 469613.3.peg.2055 and 469613.3.peg.2222 and 469613.3.peg.2508 and 469613.3.peg.2642 and 469613.3.peg.272 and 469613.3.peg.2900 and 469613.3.peg.2902 and 469613.3.peg.2903 and 469613.3.peg.2929 and 469613.3.peg.2930 and 469613.3.peg.2948 and 469613.3.peg.3039 and 469613.3.peg.3168 and 469613.3.peg.3290 and 469613.3.peg.3299 and 469613.3.peg.3302 and 469613.3.peg.3323 and 469613.3.peg.3357 and 469613.3.peg.3358 and 469613.3.peg.340 and 469613.3.peg.3519 and 469613.3.peg.3649 and 469613.3.peg.3657 and 469613.3.peg.3659 and 469613.3.peg.3660 and 469613.3.peg.3661 and 469613.3.peg.3662 and 469613.3.peg.3664 and 469613.3.peg.3665 and 469613.3.peg.3666 and 469613.3.peg.3667 and 469613.3.peg.3668 and 469613.3.peg.3669 and 469613.3.peg.3670 and 469613.3.peg.3671 and 469613.3.peg.3672 and 469613.3.peg.3673 and 469613.3.peg.3674 and 469613.3.peg.3675 and 469613.3.peg.3676 and 469613.3.peg.3677 and 469613.3.peg.3678 and 469613.3.peg.3679 and 469613.3.peg.3680 and 469613.3.peg.3681 and 469613.3.peg.3682 and 469613.3.peg.3683 and 469613.3.peg.3684 and 469613.3.peg.3689 and 469613.3.peg.3690 and 469613.3.peg.4008 and 469613.3.peg.4029 and 469613.3.peg.4030 and 469613.3.peg.4063 and 469613.3.peg.4064 and 469613.3.peg.4116 and 469613.3.peg.4257 and 469613.3.peg.4258 and 469613.3.peg.4259 and 469613.3.peg.503 and 469613.3.peg.667 and 469613.3.peg.71 and 469613.3.peg.714 and 469613.3.peg.916) | -
rtranscription: RNA transcription | -> RNA transcription | cytosol | - | 469613.3.peg.1968 and 469613.3.peg.223 and 469613.3.peg.2944 and 469613.3.peg.3037 and 469613.3.peg.3045 and 469613.3.peg.3301 and 469613.3.peg.3658 and 469613.3.peg.4007 and 469613.3.peg.4090 and 469613.3.peg.4255 and 469613.3.peg.4256 | -
Boundary reactions, cytosol, leaves the system: 4-Hydroxy-benzyl alcohol; 5-deoxyribose; S-Adenosyl-4-methylthio-2-oxobutanoate; Hydroquinone; Sodium; Biotin; cardiolipin (tetratetradecanoyl, n-C14:0); cardiolipin (tetrahexadecanoyl, n-C16:0); cardiolipin (tetraoctadecanoyl, n-C18:0); cardiolipin (14-methyl-pentadecanoyl, iso-C16); 5-Deoxyadenosine; KDO(2)-lipid IV(A) with laurate; [ThiS protein].
Boundary reactions, cytosol, both ways: 4,5-dihydroxy-2,3-pentanedione; Produced biomass; Sulfur; Thiocarboxy-[ThiS protein].
Boundary reactions, extracellular space, both ways: 1,5-Diaminopentane; 2-Demethylmenaquinone 8; (3,4-dihydroxyphenyl)acetate; L-dopa; 3-Hydroxyphenylacetate; 4-Aminobutanoate; (4-hydroxyphenyl)acetaldehyde; 5-Fluorouracil; 7-Aminoclonazepam; Acetate; Acetoacetate; Acetaldehyde; N-acetyl-D-glucosamine; Adenosine; Adenosylcobalamin; 2-Oxoglutarate; D-alanine; L-alanine; L-alanyl-L-aspartate; L-alanyl-L-glutamine; L-alanyl-L-glutamate; L-alanylglycine; L-alanyl-L-histidine; L-alanyl-L-leucine; L-alanyl-L-threonine; Allantoin; 7-Amino Nitrozepam; L-arabinose; Arbutin; L-arginine; L-aspartate; Biotin; Butyrate; calcium(2+); Cob(I)alamin; Cob(II)alamin; Cadmium; cellobiose; L-cysteinylglycine; Chloramphenicol; Citrate; Chloride; Carbon dioxide; Co2+; L-Carnitine; cytosine; crotonobetaine; Cu2+; Cyanate; Cytidine; Clonazepam; 2-deoxyadenosine; Deoxycytidine; Gemcitabine; 2,2-Difluorodeoxyuridine; Deoxyguanosine; Deoxyinosine; Dimethyl sulfide; Dimethyl sulfoxide; Dopamine; 2-deoxy-D-ribose; Deoxyuridine; Ethanol; 5-Fluorocytosine; Fe2+; Fe3+; Ferrichrome; Formate; D-Fructose; Fumarate; D-Galactose; D-Galactonate; D-Galacturonate; gamma-butyrobetaine; D-glucose; D-glucuronate; L-glutamine; L-glutamate; Glycine; Glycyl-L-asparagine; Glycyl-L-aspartate; glycine betaine; Glycerol; Glycerol 3-phosphate; Gly-Cys; Glycyl-L-glutamine; Glycyl-L-glutamate; Glycylleucine; Glycyl-L-methionine; Glycylphenylalanine; Glycylproline; Glycyl-L-tyrosine; proton; Water; Hexadecanoate (n-C16:0); Hg2+; L-histidine; Hypoxanthine; L-isoleucine; Inosine; potassium; D-lactate; L-lactate; Lactulose; L-leucine; L-lysine; L-malate; Maltose; Maltohexaose; maltotriose; D-Mannose; Melibiose; methanol; D-Methionine; L-methionine; L-methionyl-L-alanine; L-Methionine Sulfoxide; magnesium; Mn2+; D-Mannitol; Menaquinone 8; Sodium; Nitrosochloramphenicol; Ammonium; NMN; Nitrite; Nitrate; Nitrazepam, Benzalin, Neozepam; O2; octadecanoate (n-C18:0); Ornithine; oxalate(2-); Lead; p-Cresol; L-phenylalanine; hydrogenphosphate; Pimelate; (R)-Pantothenate; Diphosphate; Phenylpropanoate; L-proline; Putrescine; Pyridoxamine; Pyridoxal; Pyridoxine; R406; R788 (Fostamatinib); D-ribose; L-Rhamnose; Salicin.
Boundary reactions, extracellular space, both ways: selenate; selenite; D-serine; L-serine; sulfate; Spermidine; Succinate; Sucrose; Taurine; Thiamin; L-threonine; Thymidine; trimethylamine; Trimethylamine N-oxide; Trehalose; L-tryptophan; thiosulfate(2-); tetradecanoate (n-C14:0); L-tyrosine; uracil; Uridine; L-valine; aldehydo-D-xylose; Zinc.